One subsystem of EMBL GEMs Hoyosella subflava DQS3 9A1, a genome-scale metabolic model of Hoyosella subflava DQS3 9A1: 6 reactions and 4 genes.
The model file names no subsystems; reactions are grouped by the subsystem or pathway that their identifiers have in BiGG, VMH, KEGG or MetaCyc, so a group may be only a fragment of its pathway.

- CoA + H2O → 2 H+ + Pantetheine 4'-phosphate + Adenosine 3',5'-bisphosphate in the cytosol. Acyl Carrier Protein Synthase (EC 3.6.1.-), encoded by WP_013805080.1.
- 4-Amino-5-hydroxymethyl-2-methylpyrimidine + CTP → 4-Amino-2-methyl-5-phosphomethylpyrimidine + CDP + H+ in the cytosol. Hydroxymethylpyrimidine kinase (CTP), encoded by WP_013805351.1.
- 4-Amino-5-hydroxymethyl-2-methylpyrimidine + UTP → 4-Amino-2-methyl-5-phosphomethylpyrimidine + H+ + UDP in the cytosol. Hydroxymethylpyrimidine kinase (UTP), encoded by WP_013805351.1.
- 4-Amino-5-hydroxymethyl-2-methylpyrimidine + GTP → 4-Amino-2-methyl-5-phosphomethylpyrimidine + GDP + H+ in the cytosol. Hydroxymethylpyrimidine kinase (GTP), encoded by WP_013805351.1.
- 2-C-methyl-D-erythritol 2,4-cyclodiphosphate + H+ + Ferredoxin (reduced form 4:2) → 1-hydroxy-2-methyl-2-(E)-butenyl 4-diphosphate + H2O + Ferredoxin (oxidized form 4:2) in the cytosol. 2C-methyl-D-erythritol 2,4 cyclodiphosphate dehydratase, encoded by WP_049793863.1.
- D-4'-Phosphopantothenate + CTP + L-Cysteine → N-((R)-4-Phosphopantothenoyl)-L-cysteine + CDP + H+ + Phosphate in the cytosol. Phosphopantothenate-cysteine ligase (EC 6.3.2.5), encoded by WP_013806661.1.

Genes: WP_013805080.1, WP_013805351.1, WP_049793863.1, WP_013806661.1

Subsystem: Vitamins and Cofactor Biosynthesis